Hydrogen sulfide biosynthesis in Pseudofrankia asymbiotica

Class: Sulfur metabolism. Proteins placed by automatic annotation (unreviewed entries).

Sub-pathway: sulfite from sulfate
Step 1 of 3: sulfate adenylyltransferase (EC 2.7.7.4). Genes: cysD (BL253_29735, A0A1V2I3D4)
  sulfate + ATP + H(+) = adenosine 5'-phosphosulfate + diphosphate [RHEA:18133]
Step 1 of 3: sulfate adenylyltransferase (EC 2.7.7.4); adenylyl-sulfate kinase (EC 2.7.1.25). Genes: cysC (BL253_29730, A0A1V2I3W9)
  sulfate + ATP + H(+) = adenosine 5'-phosphosulfate + diphosphate [RHEA:18133]
  adenosine 5'-phosphosulfate + ATP = 3'-phosphoadenylyl sulfate + ADP + H(+) [RHEA:24152]
